MapMan bin: Nucleotide metabolism > purines > catabolism > guanosine deaminase (GSDA)
Species: Marchantia polymorpha
Database: MapMan bin assignment (MapMan store resource 538)
Identifier: 6.1.5.2
Parent bin: Nucleotide metabolism > purines > catabolism

Genes assigned to this bin (1):
- mapoly0083s0045
